Pathway: mRNA surveillance pathway - Temnothorax longispinosus
KEGG pathway tln03015
Organism: Temnothorax longispinosus (Eukaryotes > Animals > Insects > Hymenoptera)
The steps and any description are KEGG's general ones. This genome's genes are matched to them by orthology.
Only part of this genome's gene assignments is listed here.
Class: Genetic Information Processing > Translation

The mRNA surveillance pathway is a quality control mechanism that detects and degrades abnormal mRNAs. These pathways include nonsense-mediated mRNA decay (NMD), nonstop mRNA decay (NSD), and no-go decay (NGD). NMD is a mechanism that eliminates mRNAs containing premature translation-termination codons (PTCs). In vertebrates, PTCs trigger efficient NMD when located upstream of an exon junction complex (EJC). Upf3, together with Upf1 and Upf2, may signal the presence of the PTC to the 5'end of the transcript, resulting in decapping and rapid exonucleolytic digestion of the mRNA. In the NSD pathway, which targets mRNAs lacking termination codons, the ribosome is believed to translate through the 3' untranslated region and stall at the end of the poly(A) tail. NSD involves an eRF3-like protein, Ski7p, which is hypothesized to bind the empty A site of the ribosome and recruit the exosome to degrade the mRNA from the 3' end. NGD targets mRNAs with stalls in translation elongation for endonucleolytic cleavage in a process involving the Dom34 and Hbs1 proteins.

## Interactions and regulation (reference wiring, genes placed by orthology)
* Cbp80/139813113 [NCBP1] binds Cbp20 and Upf1.
* Cpsf5 binds Cpsf6.
* Cbc binds Pcf11.
* The complex of Fip1 + Cpsf73 + Cpsf2 + 139814447 [CPSF1] + Clp binds the complex of Wdr33 + Wdr82 + Ssu72.
* Sym binds the complex of Cstf50 + Cstf64 + Su(f).
* Erf1 binds the complex of Upf1 + Upf2 + Upf3.
* The complex of Upf1 + Upf2 + Upf3 binds Erf3.
* Nonc binds Mts group (Mts, Tws, Wdb, Pp2a-29b, 139811907 [PPP2R5]) and 139814433 [SMG7].
* Nonc activates Upf1 by phosphorylation and binding.
* 139814433 [SMG7] binds Smg5 and Upf1.
* Smg5 binds Upf1.
* Mts group binds Smg5 and 139824530 [SMG6].
* 139824530 [SMG6] binds Upf1.
* Hbs1 binds 139809704 [PELO].

## Genes
* Rnmt (139821652): mRNA (guanine-N7-)-methyltransferase [K00565; EC 2.1.1.56]
* Erf1 (139812580): peptide chain release factor subunit 1 [K03265]
* Erf3 (139815922): peptide chain release factor subunit 3 [K03267]
* Pp2a-29b (139824185): serine/threonine-protein phosphatase 2A regulatory subunit A [K03456]
* Tws (139808411): serine/threonine-protein phosphatase 2A regulatory subunit B [K04354]
* Mts (139810520): serine/threonine-protein phosphatase 2A catalytic subunit [K04382; EC 3.1.3.16]
* Sym (139808781): symplekin [K06100]
* 139809704: protein pelota [K06965]
* Nonc (139815266): serine/threonine-protein kinase SMG1 [K08873; EC 2.7.11.1]
* 139824530: telomerase-binding protein EST1A isoform X1 [K11124; EC 3.1.-.-]
* Smg5 (139819350): (RefSeq) nonsense-mediated mRNA decay factor SMG5 [K11125]
* 139811907: serine/threonine-protein phosphatase 2A regulatory subunit B' [K11584]
* Wdb (139821504): serine/threonine-protein phosphatase 2A regulatory subunit B' [K11584]
* Hel25e (139811899): ATP-dependent RNA helicase UAP56/SUB2 [K12812; EC 5.6.2.7]
* Acn (139808230): apoptotic chromatin condensation inducer in the nucleus [K12875]
* Tsu (139815265): RNA-binding protein 8A [K12876]
* 139815879: RNA-binding protein 8A [K12876]
* Mago (139810605): protein mago nashi [K12877]
* Ref1 (139823511): THO complex subunit 4 [K12881]
* 139813113: nuclear cap-binding protein subunit 1 [K12882]
* Cbp80 (139816165): nuclear cap-binding protein subunit 1 [K12882]
* Cbp20 (139815998): nuclear cap-binding protein subunit 2 [K12883]
* 139813645: ATP-dependent RNA helicase [K13025; EC 5.6.2.7]
* 139814560: RNA-binding protein FUS [K13098]
* Pnn (139811448): pinin [K13114]
* Srrm1 (139821755): serine/arginine repetitive matrix protein 1 [K13171]
* Nxt1 (139815788): NTF2-related export protein 1/2 [K14285]
* 139824354: NTF2-related export protein 1/2 [K14285]
* Pym (139813148): partner of Y14 and mago [K14294]
* Btz (139814327): protein CASC3 [K14323]
* Bin1 (139812554): histone deacetylase complex subunit SAP18 [K14324]
* 139808895: RNA-binding protein with serine-rich domain 1 [K14325]
* Upf1 (139809075): regulator of nonsense transcripts 1 [K14326; EC 5.6.2.5, 5.6.2.3]
* Upf2 (139820715): regulator of nonsense transcripts 2 [K14327]
* Upf3 (139809590): regulator of nonsense transcripts 3 [K14328]
* Hrg (139817541): poly(A) polymerase [K14376; EC 2.7.7.19]
* Pabp2 (139815556): polyadenylate-binding protein 2 [K14396]
* Cpsf5 (139813296): cleavage and polyadenylation specificity factor subunit 5 [K14397]
* Cpsf6 (139818974): cleavage and polyadenylation specificity factor subunit 6/7 [K14398]
* Cbc (139809696): polyribonucleotide 5'-hydroxyl-kinase [K14399; EC 2.7.1.78]
* Pcf11 (139817717): pre-mRNA cleavage complex 2 protein Pcf11 [K14400]
* 139814447: cleavage and polyadenylation specificity factor subunit 1 [K14401]
* Cpsf2 (139809296): cleavage and polyadenylation specificity factor subunit 2 [K14402]
* Cpsf73 (139811799): cleavage and polyadenylation specificity factor subunit 3 [K14403; EC 3.1.27.-]
* Clp (139811226): cleavage and polyadenylation specificity factor subunit 4 [K14404]
* Fip1 (139816130): pre-mRNA 3'-end-processing factor FIP1 [K14405]
* Cstf50 (139811672): cleavage stimulation factor subunit 1 [K14406]
* Cstf64 (139820779): cleavage stimulation factor subunit 2 [K14407]
* Su(f) (139811275): cleavage stimulation factor subunit 3 [K14408]
* 139814433: protein SMG7 [K14409]
* Rbp6 (139808234): RNA-binding protein Musashi [K14411]
* Msi (139808869): RNA-binding protein Musashi [K14411]
* Hrb27c (139813264): RNA-binding protein Musashi [K14411]
* Hbs1 (139814055): elongation factor 1 alpha-like protein [K14416]
* Wdr82 (139818932): COMPASS component SWD2 [K14962]
* Wdr33 (139810888): polyadenylation factor subunit 2 [K15542]
* Ssu72 (139810891): RNA polymerase II subunit A C-terminal domain phosphatase SSU72 [K15544; EC 3.1.3.16]
* Dbp80 (139811644): ATP-dependent RNA helicase DDX19/DBP5 [K18655; EC 5.6.2.7]
* Gle1 (139818604): nucleoporin GLE1 [K18723]
